Protein neddylation in Pleurotus ostreatus

Class: Protein modification. Proteins placed by automatic annotation (unreviewed entries).

Other members. Genes: PC9H_002151 (A0A8H6ZI02), PC9H_001042 (A0A8H7A254)
